Organism: Paenibacillus glucanolyticus. Proteins placed by automatic annotation (unreviewed entries).

Sub-pathway: acetyl-CoA from myo-inositol
Step 2 of 7: myo-inosose-2 dehydratase (EC 4.2.1.44). Genes: iolE (AWU65_21085, A0A163LMB1)
  scyllo-inosose = 3D-3,5/4-trihydroxycyclohexane-1,2-dione + H2O [RHEA:14065]
Step 3 of 7: 3D-(3,5/4)-trihydroxycyclohexane-1,2-dione acylhydrolase (decyclizing) (EC 3.7.1.22). Genes: iolD (AWU65_21080, A0A163LM92)
  3D-3,5/4-trihydroxycyclohexane-1,2-dione + H2O = 5-deoxy-D-glucuronate + H(+) [RHEA:25836]
Step 5 of 7: 5-dehydro-2-deoxygluconokinase (EC 2.7.1.92). Genes: iolC (AWU65_21070, A0A163LM60)
  5-dehydro-2-deoxy-D-gluconate + ATP = 6-phospho-5-dehydro-2-deoxy-D-gluconate + ADP + H(+) [RHEA:13497]
Step 7 of 7: methylmalonate-semialdehyde dehydrogenase (CoA acylating) (EC 1.2.1.27). Genes: iolA (AWU65_21075, A0A163LM75)
  3-oxopropanoate + NAD(+) + CoA + H2O = hydrogencarbonate + acetyl-CoA + NADH + H(+) [RHEA:76615]
  2-methyl-3-oxopropanoate + NAD(+) + CoA + H2O = propanoyl-CoA + hydrogencarbonate + NADH + H(+) [RHEA:20804]

Pathway: myo-inositol degradation into acetyl-CoA (polyol metabolism) in Paenibacillus glucanolyticus.
